Pathway: Mismatch repair - Frankia alni
KEGG pathway fal03430
Organism: Frankia alni (Prokaryotes > Bacteria > Actinomycetota > Frankia)
The steps and any description are KEGG's general ones. This genome's genes are matched to them by orthology.
Class: Genetic Information Processing > Replication and repair

## Genes
* uvrD (FRAAL1152): ATP-dependent DNA helicase [K03657; EC 5.6.2.4]
* FRAAL6038: Putative ATP-dependent DNA helicase [K03657; EC 5.6.2.4]
* FRAAL6047: putative ATP-dependent DNA helicase PcrA [K03657; EC 5.6.2.4]
* xseA (FRAAL6149): exodeoxyribonuclease VII large subunit (Exonuclease VII large subunit) [K03601; EC 3.1.11.6]
* xseB (FRAAL6148): Exodeoxyribonuclease VII (small subunit) [K03602; EC 3.1.11.6]
* ssb (FRAAL1840): Single-strand binding protein [K03111]
* ssb (FRAAL6852): Single-strand binding protein 2 (SSB 2) (Helix-destabilizing protein 2) [K03111]
* dnaE (FRAAL4407): DNA polymerase III alpha subunit [K02337; EC 2.7.7.7]
* dnaN (FRAAL0004): DNA polymerase III, beta chain [K02338; EC 2.7.7.7]
* FRAAL1257: DNA polymerase III, beta chain [K02338; EC 2.7.7.7]
* FRAAL0612: DNA polymerase III subunit gamma (partial match) [K02343; EC 2.7.7.7]
* FRAAL1999: putative DNA-binding protein [K02340; EC 2.7.7.7]
* holB (FRAAL6581): DNA polymerase III delta' subunit [K02341; EC 2.7.7.7]
* FRAAL2709: putative DNA-directed DNA polymerase [K02342; EC 2.7.7.7]
* FRAAL5108: putative DNA-directed DNA polymerase [K02342; EC 2.7.7.7]
* ligA (FRAAL5859): DNA ligase [K01972; EC 6.5.1.2]
